AGORA2 Cellulosilyticum lentocellum DSM 5427: Nucleotide interconversion
Organism: Cellulosilyticum lentocellum DSM 5427
59 reactions and 38 genes.

1. 2,3-Cyclic UMP 3-nucleotidohydrolase, EC 3.1.4.16
   2,3-cyclic UMP(1-) + H2O => 3-UMP(2-) + H+  (cytosol)
   Genes: g.2732.peg.546
   MetaNetX MNXR34

2. 2,3-Cyclic CMP 3-nucleotidohydrolase, EC 3.1.4.16
   2,3-Cyclic CMP + H2O => 3-cmp + H+  (cytosol)
   Genes: g.2732.peg.546
   MetaNetX MNXR35

3. 2,3-Cyclic AMP 3-nucleotidohydrolase, EC 3.1.4.16
   2,3-Cyclic AMP + H2O => 3-AMP(2-) + H+  (cytosol)
   Genes: g.2732.peg.546
   MetaNetX MNXR36

4. 2,3-Cyclic GMP 3-nucleotidohydrolase, EC 3.1.4.16
   2,3-Cyclic GMP + H2O => 3-GMP + H+  (cytosol)
   Genes: g.2732.peg.546
   MetaNetX MNXR37

5. deoxycytidine kinase, EC 2.7.1.74
   ATP + Deoxycytidine <=> ADP + dCMP + H+  (cytosol)

6. Cytidylate Kinase (dCMP), EC 2.7.4.13, 2.7.4.14, 2.7.4.25
   ATP + dCMP <=> ADP + dCDP  (cytosol)
   Genes: g.2732.peg.1631 or g.2732.peg.965 or g.2732.peg.313
   Rhea 25097; KEGG R01665; MetaNetX MNXR97053

7. Nucleoside-Diphosphate Kinase (ATP:dCDP), EC 2.7.4.6
   ATP + dCDP <=> ADP + dCTP  (cytosol)
   Genes: g.2732.peg.2013
   Rhea 27681; KEGG R02326; MetaNetX MNXR101939

8. Adenylate Kinase, EC 2.7.4.3
   AMP + ATP <=> 2 ADP  (cytosol)
   Genes: g.2732.peg.229
   Rhea 12976; KEGG R00127; MetaNetX MNXR95450

9. Adenosine Kinase, EC 2.7.1.20, 2.7.1.74
   Adenosine + ATP => ADP + AMP + H+  (cytosol)
   Genes: g.2732.peg.15
   Rhea 20827; KEGG R00185; MetaNetX MNXR95456

10. ADPribose Diphosphatase, EC 3.6.1.13
   ADPribose + H2O => AMP + 2 H+ + alpha-D-Ribose 5-phosphate  (cytosol)
   Genes: g.2732.peg.124
   MetaNetX MNXR95480

11. Adenylosuccinate Synthase, EC 6.3.4.4
   L-aspartate + GTP + IMP => N6-(1,2-Dicarboxyethyl)-AMP + GDP + 2 H+ + phosphate  (cytosol)
   Genes: g.2732.peg.1567
   Rhea 15756; KEGG R01135; MetaNetX MNXR95495

12. 3, 5-Bisphosphate Nucleotidase, EC 3.1.3.7, 3.1.3.97
   H2O + adenosine 3,5-bismonophosphate(4-) => AMP + phosphate  (cytosol)
   Rhea 10043; KEGG R00188; MetaNetX MNXR96321

13. ATPcytidine 5-Phosphotransferase, EC 2.7.1.213, 2.7.1.48
   ATP + Cytidine => ADP + CMP + H+  (cytosol)
   Genes: g.2732.peg.2489 or g.2732.peg.36
   Rhea 24677; KEGG R00513; MetaNetX MNXR97041

14. cytidine kinase (GTP), EC 2.7.1.213, 2.7.1.48
   Cytidine + GTP => CMP + GDP + H+  (cytosol)
   Genes: g.2732.peg.2489 or g.2732.peg.36
   Rhea 28165; KEGG R00517; MetaNetX MNXR97042

15. Cytidylate Kinase (CMP), EC 2.7.4.14, 2.7.4.25
   ATP + CMP <=> ADP + CDP  (cytosol)
   Genes: g.2732.peg.1631 or g.2732.peg.965 or g.2732.peg.313
   Rhea 11603; KEGG R00512; MetaNetX MNXR97047

16. Nucleoside-Diphosphate Kinase (ATP:CDP), EC 2.7.4.6
   ATP + CDP <=> ADP + CTP  (cytosol)
   Genes: g.2732.peg.2013
   Rhea 25240; KEGG R00570; MetaNetX MNXR101936

17. ribonucleoside-triphosphate reductase (CTP), EC 1.17.4.2
   CTP + Reduced thioredoxin => dCTP + H2O + Oxidized thioredoxin  (cytosol)
   Genes: g.2732.peg.1534 or g.2732.peg.3208 or g.2732.peg.1772
   KEGG R02022; MetaNetX MNXR104076

18. Ribonucleoside-Diphosphate Reductase (CDP), EC 1.17.4.1
   CDP + Reduced thioredoxin => dCDP + H2O + Oxidized thioredoxin  (cytosol)
   Genes: g.2732.peg.1219 or g.2732.peg.1762
   KEGG R02024; MetaNetX MNXR104064

19. Deoxyadenosine Deaminase, EC 3.5.4.4
   2-deoxyadenosine + H2O + H+ => Deoxyinosine + Ammonium  (cytosol)
   Genes: g.2732.peg.2787
   Rhea 28193; KEGG R02556; MetaNetX MNXR97076

20. Deoxyadenosine Kinase, EC 2.7.1.145, 2.7.1.74, 2.7.1.76
   ATP + 2-deoxyadenosine => ADP + dAMP(2-) + H+  (cytosol)
   Genes: g.2732.peg.3715 and g.2732.peg.3715
   Rhea 23455; KEGG R02089; MetaNetX MNXR97079

21. ATP:AMP Phosphotransferase Ec:2.7.4.11
   ATP + dAMP(2-) <=> ADP + dADP  (cytosol)
   Genes: g.2732.peg.229
   MetaNetX MNXR68634

22. guanylate kinase (GMPdATP), EC 2.7.4.8
   dATP + GMP <=> dADP + GDP  (cytosol)
   Genes: g.2732.peg.3239 or g.2732.peg.2228
   MetaNetX MNXR69139

23. Nucleoside-Diphosphate Kinase (ATP:dADP), EC 2.7.4.6
   ATP + dADP <=> ADP + dATP  (cytosol)
   Genes: g.2732.peg.2013
   Rhea 27677; KEGG R01137; MetaNetX MNXR101940

24. Deoxyuridine Kinase (ATP:Deoxyuridine), EC 2.7.1.145, 2.7.1.21
   ATP + Deoxyuridine => ADP + dUMP + H+  (cytosol)
   Genes: g.2732.peg.3705
   Rhea 28209; KEGG R02099; MetaNetX MNXR97817

25. Thymidylate Synthase, EC 2.1.1.45
   dUMP + 5,10-Methylenetetrahydrofolate => 7,8-Dihydrofolate + dTMP  (cytosol)
   KEGG R02101; MetaNetX MNXR104889

26. DTMP Kinase, EC 2.7.4.12, 2.7.4.13, 2.7.4.9
   ATP + dTMP => ADP + dTDP  (cytosol)
   Genes: g.2732.peg.1247
   Rhea 13520; KEGG R02094; MetaNetX MNXR97804

27. Nucleoside-Diphosphate Kinase (ATP:dTDP), EC 2.7.4.6
   ATP + dTDP <=> ADP + dTTP  (cytosol)
   Genes: g.2732.peg.2013
   Rhea 27685; KEGG R02093; MetaNetX MNXR101937

28. ATP:dUMP Phosphotransferase, EC 3.2.1.18
   ATP + dUMP <=> ADP + dUDP  (cytosol)
   Genes: g.2732.peg.2228 or g.2732.peg.3239
   MetaNetX MNXR70065

29. Nucleoside-Diphosphate Kinase (ATP:dUDP), EC 2.7.4.6
   ATP + dUDP <=> ADP + dUTP  (cytosol)
   Genes: g.2732.peg.2013
   Rhea 28585; KEGG R02331; MetaNetX MNXR101938

30. Deoxyuridine Phosphorylase, EC 2.4.2.1, 2.4.2.2, 2.4.2.3, 2.4.2.4
   Deoxyuridine + phosphate <=> 2-Deoxy-D-ribose 1-phosphate + uracil  (cytosol)
   Genes: g.2732.peg.3444 or g.2732.peg.455
   Rhea 22827; KEGG R02484; MetaNetX MNXR97818

31. IMP Dehydrogenase, EC 1.1.1.205
   H2O + IMP + NAD+ => H+ + NADH + Xanthosine 5-phosphate  (cytosol)
   Genes: g.2732.peg.2008 or g.2732.peg.2364
   Rhea 11711; KEGG R01130; MetaNetX MNXR100830

32. GMP Synthase, EC 6.3.5.2
   ATP + L-glutamine + H2O + Xanthosine 5-phosphate => AMP + L-glutamate + GMP + 2 H+ + Diphosphate  (cytosol)
   Genes: g.2732.peg.2107
   Rhea 11683; KEGG R01231; MetaNetX MNXR100384

33. Guanylate Kinase (GMP:ATP), EC 2.7.4.8
   ATP + GMP <=> ADP + GDP  (cytosol)
   Genes: (g.2732.peg.3239 or g.2732.peg.2228) or (g.2732.peg.2228 or g.2732.peg.3239)
   Rhea 20783; KEGG R00332; MetaNetX MNXR100144

34. Nucleoside-Diphosphate Kinase (ATP:GDP), EC 2.7.4.6
   ATP + GDP <=> ADP + GTP  (cytosol)
   Genes: g.2732.peg.2013
   Rhea 27689; KEGG R00330; MetaNetX MNXR96119

35. Nucleoside-Diphosphate Kinase (ATP:UDP), EC 2.7.4.6
   ATP + UDP <=> ADP + UTP  (cytosol)
   Genes: g.2732.peg.2013
   Rhea 25101; KEGG R00156; MetaNetX MNXR101935

36. CTP Synthase (NH3), EC 6.3.4.2
   ATP + Ammonium + UTP => ADP + CTP + 2 H+ + phosphate  (cytosol)
   Genes: g.2732.peg.2869 or g.2732.peg.2068
   Rhea 16600; KEGG R00571; MetaNetX MNXR96944

37. UTPcytidine 5-phosphotransferase, EC 2.7.1.48
   Cytidine + UTP => CMP + H+ + UDP  (cytosol)
   Genes: g.2732.peg.2489 or g.2732.peg.36
   MetaNetX MNXR73672

38. ribonucleoside-triphosphate reductase (UTP), EC 1.17.4.2
   Reduced thioredoxin + UTP => dUTP + H2O + Oxidized thioredoxin  (cytosol)
   Genes: g.2732.peg.3208 or g.2732.peg.1772 or g.2732.peg.1534
   KEGG R02023; MetaNetX MNXR104079

39. guanosine-3,5-bis(diphosphate) 3-diphosphatase, EC 3.1.7.2
   H2O + Guanosine 3,5-bis(diphosphate) => GDP + Diphosphate  (cytosol)
   Genes: g.2732.peg.1505
   MetaNetX MNXR69771

40. Purine-Nucleoside Phosphorylase (Adenosine), EC 2.4.2.1
   Adenosine + phosphate <=> Adenine + alpha-D-Ribose 1-phosphate  (cytosol)
   Genes: g.2732.peg.3444
   Rhea 27645; KEGG R01561; MetaNetX MNXR103343

41. adenine deaminase, EC 3.5.4.2
   Adenine + H2O + H+ => Hypoxanthine + Ammonium  (cytosol)
   Genes: g.2732.peg.3523
   Rhea 23691; KEGG R01244; MetaNetX MNXR95443

42. Purine-Nucleoside Phosphorylase (Xanthosine), EC 2.4.2.-, 2.4.2.1
   phosphate + xanthosine <=> alpha-D-Ribose 1-phosphate + Xanthine  (cytosol)
   Genes: g.2732.peg.3444 or g.2732.peg.3220
   Rhea 27641; KEGG R02297; MetaNetX MNXR103349

43. Ribonucleoside-Diphosphate Reductase (ADP), EC 1.17.4.1
   ADP + Reduced thioredoxin => dADP + H2O + Oxidized thioredoxin  (cytosol)
   Genes: g.2732.peg.1219 or g.2732.peg.1762
   KEGG R02017; MetaNetX MNXR104060

44. Ribonucleoside-Diphosphate Reductase (GDP), EC 1.17.4.1
   GDP + Reduced thioredoxin => dGDP + H2O + Oxidized thioredoxin  (cytosol)
   Genes: g.2732.peg.1219 or g.2732.peg.1762
   KEGG R02019; MetaNetX MNXR104062

45. Deoxyguanylate Kinase (dGMP:ATP), EC 2.7.4.12, 2.7.4.13, 2.7.4.8
   ATP + dGMP <=> ADP + dGDP  (cytosol)
   Genes: (g.2732.peg.2228 or g.2732.peg.3239) or (g.2732.peg.3239 or g.2732.peg.2228)
   Rhea 12700; KEGG R02090; MetaNetX MNXR97320

46. Nucleoside-Diphosphate Kinase (ATP:dGDP), EC 2.7.4.6
   ATP + dGDP <=> ADP + dGTP  (cytosol)
   Genes: g.2732.peg.2013
   Rhea 27693; KEGG R01857; MetaNetX MNXR96118

47. Nucleoside triphosphate tripolyhydrolase, EC 3.1.5.1
   dGTP + H2O => Deoxyguanosine + triphosphate(5-)  (cytosol)
   Genes: g.2732.peg.3057 or g.2732.peg.510
   MetaNetX MNXR69563

48. ATP:Deoxyguanosine 5-Phosphotransferase, EC 2.7.1.113
   ATP + Deoxyguanosine => ADP + dGMP + H+  (cytosol)
   Genes: (g.2732.peg.3715 and g.2732.peg.3715) or g.2732.peg.3715
   MetaNetX MNXR1527

49. adenylate kinase (Inorganic triphosphate), EC 2.7.4.3
   AMP + triphosphate(5-) <=> ADP + Diphosphate  (cytosol)
   Genes: g.2732.peg.229
   MetaNetX MNXR480

50. Ribonucleoside-Diphosphate Reductase (UDP), EC 1.17.4.1
   Reduced thioredoxin + UDP => dUDP + H2O + Oxidized thioredoxin  (cytosol)
   Genes: g.2732.peg.1219 or g.2732.peg.1762
   KEGG R02018; MetaNetX MNXR104066

51. ribonucleoside-triphosphate reductase (ATP), EC 1.17.4.2
   ATP + Reduced thioredoxin => dATP + H2O + Oxidized thioredoxin  (cytosol)
   Genes: g.2732.peg.1534 or g.2732.peg.3208 or g.2732.peg.1772
   KEGG R02014; MetaNetX MNXR104070

52. ribonucleoside-triphosphate reductase (GTP), EC 1.17.4.2
   GTP + Reduced thioredoxin => dGTP + H2O + Oxidized thioredoxin  (cytosol)
   Genes: g.2732.peg.1772 or g.2732.peg.3208 or g.2732.peg.1534
   KEGG R02020; MetaNetX MNXR104073

53. Sulfate Adenylyltransferase, EC 2.7.7.4
   ATP + H+ + sulfate => 5-adenylyl sulfate(2-) + Diphosphate  (cytosol)
   Genes: g.2732.peg.2502 or g.2732.peg.2745
   KEGG R00529; MetaNetX MNXR104240

54. Adenylyl-Sulfate Kinase, EC 2.7.1.25
   5-adenylyl sulfate(2-) + ATP => ADP + H+ + Phosphoadenosine phosphosulfate  (cytosol)
   Genes: g.2732.peg.842 or g.2732.peg.2745
   Rhea 24155; KEGG R00509; MetaNetX MNXR95159

55. Thymidine Kinase (ATP:Thymidine), EC 2.7.1.145, 2.7.1.21
   ATP + Thymidine => ADP + dTMP + H+  (cytosol)
   Genes: g.2732.peg.3705
   KEGG R01567; MetaNetX MNXR104885

56. UMP Kinase, EC 2.7.4.14, 2.7.4.22, 2.7.4.4
   ATP + UMP <=> ADP + UDP  (cytosol)
   Genes: g.2732.peg.229 or (g.2732.peg.2228 or g.2732.peg.3239)
   KEGG R00158; MetaNetX MNXR105118

57. Guanosine Aminohydrolase, EC 3.5.4.15
   Guanosine + H2O + H+ <=> Ammonium + xanthosine  (cytosol)
   Genes: g.2732.peg.3410
   KEGG R02145; MetaNetX MNXR105466

58. ITPcytidine 5-phosphotransferase, EC 2.7.4.14
   Cytidine + ITP(3-) => CMP + H+ + IDP(3-)  (cytosol)
   Genes: g.2732.peg.1631 or g.2732.peg.313 or g.2732.peg.965
   MetaNetX MNXR73711

59. Nucleoside-Diphosphate Kinase (ATP:IDP), EC 2.7.4.6
   ATP + IDP(3-) <=> ADP + ITP(3-)  (cytosol)
   Genes: g.2732.peg.2013
   Rhea 30350; KEGG R00722; MetaNetX MNXR101941